MapMan bin: Protein biosynthesis > translation initiation > Pre-Initiation Complex (PIC) module > eIF3 mRNA-to-PIC binding complex > component eIF3g
Species: Punica granatum
Database: MapMan bin assignment (PLAZA 5.0)
Identifier: 17.4.1.3.7
Parent bin: Protein biosynthesis > translation initiation > Pre-Initiation Complex (PIC) module > eIF3 mRNA-to-PIC binding complex

Genes assigned to this bin (1):
- PGR044G1890
